L-asparagine biosynthesis in Eisenbergiella porci

Class: Amino-acid biosynthesis. Proteins placed by automatic annotation (unreviewed entries).

Sub-pathway: L-asparagine from L-aspartate (ammonia route)
Step 1 of 1: aspartate--ammonia ligase (EC 6.3.1.1). Genes: asnA (FYJ45_15850, A0A6N7WJ14)
  L-aspartate + NH4(+) + ATP = L-asparagine + AMP + diphosphate + H(+) [RHEA:11372]
